Organism: Oryza glaberrima
Source: OglaberrimaCyc enzyme list, placed on PMN pathways by enzyme name (computationally predicted pathway/genome database)

Reactions in order:
1. glyoxylate + L-alanine <=> glycine + pyruvate (EC 2.6.1.44)
   enzyme: serine--pyruvate aminotransferase, encoded by ORGLA08G0172400, ORGLA03G0159300, ORGLA03G0051400, ORGLA07G0004600, ORGLA05G0174800

Genes (5): ORGLA08G0172400, ORGLA03G0159300, ORGLA03G0051400, ORGLA07G0004600, ORGLA05G0174800

The pathway described above is: glycine biosynthesis III

Identifier: GLYSYN-ALA-PWY
Pathway class: Glycine Biosynthesis
Evidence in the reference record: computational

Summary (from the reference record of this pathway):
General Background

Saccharomyces cerevisiae can biosynthesize glycine via three different pathways.

When the cells are grown with glucose as the carbon source, two alternative pathways operate. In one pathway L-threonine aldolase, encoded by GLY1, produces glycine from L-threonine (which is produced from the glycolytic intermediate oxaloacetate) (see glycine biosynthesis IV). In the other pathway glycine is formed from L-serine (a product of 3-phospho-D-glycerate, another glycolytic intermediate) via two serine hydroxymethyltransferases - a cytosolic enzyme (SHMT2) and a mitochondrial enzyme (SHMT1) (see glycine biosynthesis I). The two isoforms are reported to work in opposite directions, depending on the culture conditions [PMID 9398220].

When the cells are grown with a non-fermentable carbon source, such as ethanol and acetate, glycine is produced from glyoxylate, a product of the glyoxylate cycle, by the enzyme alanine--glyoxylate aminotransferase 1 (see glycine biosynthesis III).

About This Pathway

alanine--glyoxylate aminotransferase 1 is one of three different enzymes used for glycine synthesis in Saccharomyces cerevisiae. This enzyme is active only during growth on non-fermentable carbon sources, and enables Saccharomyces cerevisiae to grow on ethanol as sole carbon source, by alleviating the need for glycolytic intermediates as the precursors for glycine [PMID 14745783].

Alanine--glyoxylate transaminase is widely distributed, and has been documented in archaea, bacteria and eukaryota.
